L-lysine biosynthesis via DAP pathway in Streptomyces scabichelini

Class: Amino-acid biosynthesis. Proteins placed by automatic annotation (unreviewed entries).

Sub-pathway: (S)-tetrahydrodipicolinate from L-aspartate
Step 1 of 4: aspartate kinase (EC 2.7.2.4). Genes: G5C60_09585 (A0A6G4V1U6)
  L-aspartate + ATP = 4-phospho-L-aspartate + ADP [RHEA:23776]
Step 2 of 4: aspartate-semialdehyde dehydrogenase (EC 1.2.1.11). Genes: asd (G5C60_09590, A0A6G4V1M1), asd (G5C60_32020, A0A6G4VDD9)
  L-aspartate 4-semialdehyde + phosphate + NADP(+) = 4-phospho-L-aspartate + NADPH + H(+) [RHEA:24284]
Step 3 of 4: 4-hydroxy-tetrahydrodipicolinate synthase (EC 4.3.3.7). Genes: dapA (G5C60_07080, A0A6G4V060), dapA (G5C60_34585, A0A6G4VF55), dapA (G5C60_42500, A0A6G4VJV9)
  L-aspartate 4-semialdehyde + pyruvate = (2S,4S)-4-hydroxy-2,3,4,5-tetrahydrodipicolinate + H2O + H(+) [RHEA:34171]
Step 4 of 4: 4-hydroxy-tetrahydrodipicolinate reductase (EC 1.17.1.8). Genes: dapB (G5C60_42525, A0A6G4VJQ0)
  (S)-2,3,4,5-tetrahydrodipicolinate + NAD(+) + H2O = (2S,4S)-4-hydroxy-2,3,4,5-tetrahydrodipicolinate + NADH + H(+) [RHEA:35323]
  (S)-2,3,4,5-tetrahydrodipicolinate + NADP(+) + H2O = (2S,4S)-4-hydroxy-2,3,4,5-tetrahydrodipicolinate + NADPH + H(+) [RHEA:35331]

Sub-pathway: LL-2,6-diaminopimelate from (S)-tetrahydrodipicolinate (succinylase route)
Step 1 of 3: 2,3,4,5-tetrahydropyridine-2,6-dicarboxylate N-succinyltransferase (EC 2.3.1.117). Genes: dapD (G5C60_07095, A0A6G4V0H4)
  (S)-2,3,4,5-tetrahydrodipicolinate + succinyl-CoA + H2O = (S)-2-succinylamino-6-oxoheptanedioate + CoA [RHEA:17325]

Sub-pathway: DL-2,6-diaminopimelate from LL-2,6-diaminopimelate
Step 1 of 1: diaminopimelate epimerase (EC 5.1.1.7). Genes: dapF (G5C60_19085, A0A6G4V6J2)
  (2S,6S)-2,6-diaminopimelate = meso-2,6-diaminopimelate [RHEA:15393]

Sub-pathway: L-lysine from DL-2,6-diaminopimelate
Step 1 of 1: diaminopimelate decarboxylase (EC 4.1.1.20). Genes: lysA (G5C60_34275, A0A6G4VFF8)
  meso-2,6-diaminopimelate + H(+) = L-lysine + CO2 [RHEA:15101]
